Organism: Limosilactobacillus albertensis. Proteins placed by automatic annotation (unreviewed entries).

Sub-pathway: D-fructose 6-phosphate from N-acetylneuraminate
Step 5 of 5: glucosamine-6-phosphate deaminase (EC 3.5.99.6). Genes: nagB (H5S40_06170, A0A7W3TRV9)
  alpha-D-glucosamine 6-phosphate + H2O = beta-D-fructose 6-phosphate + NH4(+) [RHEA:12172]

Pathway: N-acetylneuraminate degradation (amino-sugar metabolism) in Limosilactobacillus albertensis.
